eumelanin biosynthesis

Organism: Malus domestica
Source: MdomesticaCyc enzyme list, placed on PMN pathways by enzyme name (computationally predicted pathway/genome database)

Identifier: PWY-6498
Synonyms: melanochrome biosynthesis; melanogenesis
Pathway class: Other Biosynthesis
Evidence in the reference record: computational

Summary (from the reference record of this pathway):
Summary from MetaCyc:

Eumelanin is a common type of melanin pigment, which is found in hair and skin. There are two types of eumelanin, black and brown, which differ by their pattern of polymer bonds. A small amount of black eumelanin in the absence of other pigments causes grey hair, while a small amount of brown eumelanin in the absence of other pigments causes yellow (blond) color hair.

Spectroscopic studies of the biosynthesis of eumelanin showed that it takes place in three chromophoric phases. The first phase corresponds to the formation of the red pigment L-dopachrome (λmax 475 nm) (see L-dopa and L-dopachrome biosynthesis). The second phase corresponds to a purple intermediate, which was designated melanochrome, with a broad absorption maximum at 540 nm, and the third phase is characterized by a general absorption due to eumelanin.

The oxidation of L-dopachrome to melanochrome occurs spontaneously in vitro but has been shown to be under enzymatic control in vivo. L-dopachrome is converted into two compounds - a spontaneous decarboxylation to 5,6-dihydroxyindole, and an enzymatic tautomerization to 5,6-dihydroxyindole-2-carboxylate [PMID 4031539]. Both of these products are then oxidized to quinones, which are polymerized to form melanochrome and eventually eumelanin.

In vertebrates, the pathway involves the activities of three related proteins, all members of the tyrosinase gene family: tyrosinase (HS01248), tyrosinase-related protein 1 (G-11989) and tyrosinase-related protein 2 (G-11991).

The enzymatic activities of tyrosinase and tyrosinase-related protein 2 (L-dopachrome tautomerase) are well established. Tyrosinase is the initial, rate-limiting enzyme of melanogenesis, catalyzing the first two steps from L-tyrosine via L-dopa to dopaquinone, which goes through a series of spontaneous reactions yielding L-dopachrome (see L-dopa and L-dopachrome biosynthesis). Subsequently, the G-11991-encoded L-dopachrome tautomerase converts L-dopachrome into 5,6-dihydroxyindole-2-carboxylate (DHICA).

The role of the third family member, G-11989, is less clear. Despite its structural similarity to Tyr and Dct, the enzymatic function of Tyrp1 is controversial and might be species-specific [PMID 11775055]. A MONOMER-15620 (DHICA oxidase) activity has been demonstrated for the murine G-11989 protein [PMID 8027058, 7813420, 7855068], but in humans HS01248 and not TYRP1 performs this function [PMID 9758418, 11171088]. As Tyr and Tyrp1 are part of the ‘melanogenic complex’ and are known to form heterodimers, it is possible that the main function of human Tyrp1 is to stabilize tyrosinase [PMID 7787879, 9822646, 18042623].

The two products of L-dopachrome oxidation, indole-5,6-quinone and indole-5,6-quinone-2-carboxylate, polymerize to form a mixture of different dimers and trimers, known under the name melanochrome. The polymerization can be induced by the presence of certain metal ions such as Ni2+ or Zn2+, but could also be catalyzed enzymatically by tyrosinase or by peroxidases. Different routes were shown to result in the formation of different compounds. For example, studies using 5,6-dihydroxyindole as substrate found that the predominant product was the 2-2'-linked dimer 2-(5,6-dihydroxy-1H-indol-2-yl)-1H-indole-5,6-diol when metal ions were added, but the 2-4'-linked dimer 2-(5,6-dihydroxy-1H-indol-4-yl)-1H-indole-5,6-diol when tyrosinase was added. When peroxidase was added to the reaction, the 2-4'-linked dimer was still formed, but a third product, the 2-7'-linked dimer 2-(5,6-dihydroxy-1H-indol-7-yl)-1H-indole-5,6-diol was also present. Similarly, when indole-5,6-quinone-2-carboxylate was used as substrate, the predominant product was the 4-4'-linked dimer 4-(2-carboxylato-5,6-dihydroxy-1H-indol-4-yl)-5,6-dihydroxy-1H-indole-2-carboxylate when metal ions were added, but the 4-7'-linked dimer 7-(2-carboxylato-5,6-dihydroxy-1H-indol-4-yl)-5,6-dihydroxy-1H-indole-2-carboxylate when tyrosinase was added.

Defects in TYR result in various forms of albinism. Mutations in TYRP1 in mice result in brown fur, but mutations in the human gene result in a form of oculocutaneous albinism (OCA3).

Steps:
1. L-dopachrome => 5,6-dihydroxyindole-2-carboxylate (EC 5.3.3.12; DOPACHROME-DELTA-ISOMERASE-RXN)
   enzyme: L-dopachrome tautomerase, encoded by MD04G1166600, MD04G1166700, MD12G1179700, MD16G1248200
2. 5,6-dihydroxyindole-2-carboxylate + dioxygen + a reduced two electron carrier => indole-5,6-quinone-2-carboxylate + 2 H2O + an oxidized electron carrier (RXN-11406)
   no enzyme is linked to this step in the database
3. H+ + L-dopachrome => 5,6-dihydroxyindole + CO2 (RXN-11403; spontaneous)
4. 5,6-dihydroxyindole + dioxygen + a reduced two electron carrier => indole-5,6-quinone + 2 H2O + an oxidized electron carrier (RXN-11404)
   no enzyme is linked to this step in the database
5. indole-5,6-quinone + indole-5,6-quinone-2-carboxylate + 5,6-dihydroxyindole-2-carboxylate + 5,6-dihydroxyindole => melanochrome (RXN-11408)
   no enzyme is linked to this step in the database
   follows step 2
6. n melanochrome => eumelanin (RXN-11444)
   no enzyme is linked to this step in the database

Genes (4): MD04G1166600, MD04G1166700, MD12G1179700, MD16G1248200
